Organism: Chlamydomonas reinhardtii
Source: MapMan bin assignment (MapMan 3, JGI v5.5)

Genes assigned to this bin (2):
- CHLRE_03g174500v5 (uncharacterized protein)
- CHLRE_12g508644v5 (uncharacterized protein)

MapMan bin: RNA > regulation of transcription > homeobox transcription factor family (HB)
Identifier: 27.3.22
Parent bin: RNA > regulation of transcription
